Organism: Glycine max
Source: MapMan bin assignment (MapMan store resource 533)

Genes assigned to this bin (2):
- LOC100816308 (uncharacterized LOC100816308)
- LOC100815204 (fluoride export protein 1)

MapMan bin: Solute transport > channels > fluoride anion export channel (FEX)
Identifier: 24.3.16
Parent bin: Solute transport > channels
